A KEGG organism pathway
Organism: Lepidochelys kempii (Atlantic ridley) (Eukaryotes > Animals > Reptiles > Testudines)
Derived from the reference map by orthology, which does not show that the pathway is active here.
Only part of this genome's gene assignments is listed here.

Reaction sequence 1
Step 1: Pyruvate + Thiamin diphosphate => 2-(alpha-Hydroxyethyl)thiamine diphosphate. Pyruvate + Thiamin diphosphate <=> 2-(alpha-Hydroxyethyl)thiamine diphosphate + CO2 (R00014, EC 1.2.4.1). Catalysed by pyruvate dehydrogenase E1 component subunit alpha: PDHA1 (140916002); pyruvate dehydrogenase E1 component subunit beta: PDHB (140914038).
Step 2: 2-(alpha-Hydroxyethyl)thiamine diphosphate + Enzyme N6-(lipoyl)lysine <=> [Dihydrolipoyllysine-residue acetyltransferase] S-acetyldihydrolipoyllysine + Thiamin diphosphate (R03270, EC 1.2.4.1). Catalysed by pyruvate dehydrogenase E1 component subunit alpha: PDHA1; pyruvate dehydrogenase E1 component subunit beta: PDHB.
Step 3: [Dihydrolipoyllysine-residue acetyltransferase] S-acetyldihydrolipoyllysine => Acetyl-CoA + Enzyme N6-(dihydrolipoyl)lysine. Acetyl-CoA + Enzyme N6-(dihydrolipoyl)lysine <=> CoA + [Dihydrolipoyllysine-residue acetyltransferase] S-acetyldihydrolipoyllysine (R02569, EC 2.3.1.12). Catalysed by pyruvate dehydrogenase E2 component (dihydrolipoyllysine-residue acetyltransferase): DLAT (140901618).
- Alternative to steps 1-3: Pyruvate => Acetyl-CoA. Pyruvate + CoA + NAD+ <=> Acetyl-CoA + CO2 + NADH + H+ (R00209, EC 1.2.1.104). Catalysed by pyruvate dehydrogenase E1 component subunit alpha: PDHA1; pyruvate dehydrogenase E1 component subunit beta: PDHB; dihydrolipoyl dehydrogenase: DLD (140905325); pyruvate dehydrogenase E2 component (dihydrolipoyllysine-residue acetyltransferase): DLAT.
Step 4: Enzyme N6-(dihydrolipoyl)lysine <=> Enzyme N6-(lipoyl)lysine. Enzyme N6-(dihydrolipoyl)lysine + NAD+ <=> Enzyme N6-(lipoyl)lysine + NADH + H+ (R07618, EC 1.8.1.4). Catalysed by dihydrolipoyl dehydrogenase: DLD.

Reaction sequence 2
Step 1: Octanoyl-[acp] => [Glycine cleavage system H]-N6-octanoyl-L-lysine. Octanoyl-[acp] + Glycine cleavage system H <=> [Glycine cleavage system H]-N6-octanoyl-L-lysine + Acyl-carrier protein (R12428, EC 2.3.1.181). Catalysed by lipoyl(octanoyl) transferase 2: LIPT2 (140907645).
Step 2: [Glycine cleavage system H]-N6-octanoyl-L-lysine => Dihydrolipoylprotein. [Glycine cleavage system H]-N6-octanoyl-L-lysine + [Fe-S] cluster scaffold protein carrying a [4Fe-4S]2+ cluster + 2 S-Adenosyl-L-methionine + 2 Reduced [2Fe-2S] ferredoxin + 8 H+ <=> Dihydrolipoylprotein + [Fe-S] cluster scaffold protein + 2 Hydrogen sulfide + 4 Fe2+ + 2 L-Methionine + 2 5'-Deoxyadenosine + 2 Oxidized [2Fe-2S] ferredoxin (R12424, EC 2.8.1.8). Catalysed by lipoyl synthase: LIAS (140910673).
Step 3: Dihydrolipoylprotein => Enzyme N6-(dihydrolipoyl)lysine. Dihydrolipoylprotein + Lipoyl-carrier protein E2 <=> Glycine cleavage system H + Enzyme N6-(dihydrolipoyl)lysine (R12432, EC 2.3.1.204). Catalysed by lipoyltransferase 1: LIPT1 (140914481).

Reaction sequence 3
Step 1: Octanoyl-[acp] => [Lipoyl-carrier protein E2]-N6-octanoyl-L-lysine. Octanoyl-[acp] + Lipoyl-carrier protein E2 <=> [Lipoyl-carrier protein E2]-N6-octanoyl-L-lysine + Acyl-carrier protein (R12427, EC 2.3.1.181). Catalysed by lipoyltransferase 1: LIPT1.
Step 2: [Lipoyl-carrier protein E2]-N6-octanoyl-L-lysine => Enzyme N6-(dihydrolipoyl)lysine. [Lipoyl-carrier protein E2]-N6-octanoyl-L-lysine + [Fe-S] cluster scaffold protein carrying a [4Fe-4S]2+ cluster + 2 S-Adenosyl-L-methionine + 2 Reduced [2Fe-2S] ferredoxin + 8 H+ <=> Enzyme N6-(dihydrolipoyl)lysine + [Fe-S] cluster scaffold protein + 2 Hydrogen sulfide + 4 Fe2+ + 2 L-Methionine + 2 5'-Deoxyadenosine + 2 Oxidized [2Fe-2S] ferredoxin (R12423, EC 2.8.1.8). Catalysed by lipoyl synthase: LIAS.
Step 3: From the substrate of step 1: Octanoyl-[acp] => [Glycine cleavage system H]-N6-octanoyl-L-lysine. Reaction R12428 (LIPT2), as in step 1 of reaction sequence 2.
Step 4: [Glycine cleavage system H]-N6-octanoyl-L-lysine => Dihydrolipoylprotein. Reaction R12424 (LIAS), as in step 2 of reaction sequence 2.

Reaction sequence 4 (genes listed for only part of it)
Step 1: Glycine + Lipoylprotein => [Protein]-S8-aminomethyldihydrolipoyllysine + CO2. Reaction R03425.
Step 2: [Protein]-S8-aminomethyldihydrolipoyllysine + Tetrahydrofolate <=> Dihydrolipoylprotein + 5,10-Methylenetetrahydrofolate + Ammonia (R04125, EC 2.1.2.10). Catalysed by glycine cleavage system T protein (aminomethyltransferase): AMT (140914571).
Step 3: Dihydrolipoylprotein <=> Lipoylprotein. Dihydrolipoylprotein + NAD+ <=> Lipoylprotein + NADH + H+ (R03815, EC 1.8.1.4). Catalysed by dihydrolipoyl dehydrogenase: DLD.
Step 4: From the substrate of step 2: Glycine + Tetrahydrofolate => Ammonia + 5,10-Methylenetetrahydrofolate. Glycine + Tetrahydrofolate + NAD+ <=> 5,10-Methylenetetrahydrofolate + Ammonia + CO2 + NADH + H+ (R01221, EC 1.4.1.27). Catalysed by dihydrolipoyl dehydrogenase: DLD; glycine cleavage system T protein (aminomethyltransferase): AMT; glycine cleavage system H protein: GCSH (140896356).

Further reactions
- Links Enzyme N6-(dihydrolipoyl)lysine + 2-Methylpropanoyl-CoA and [Dihydrolipoyllysine-residue (2-methylpropanoyl)transferase] S-(2-methylpropanoyl)dihydrolipoyllysine. 2-Methylpropanoyl-CoA + Enzyme N6-(dihydrolipoyl)lysine <=> CoA + [Dihydrolipoyllysine-residue (2-methylpropanoyl)transferase] S-(2-methylpropanoyl)dihydrolipoyllysine (R02662, EC 2.3.1.168). Catalysed by 2-oxoisovalerate dehydrogenase E2 component (dihydrolipoyl transacylase): DBT (140916032).
- Links Enzyme N6-(dihydrolipoyl)lysine + (S)-2-Methylbutanoyl-CoA and [Dihydrolipoyllysine-residue (2-methylpropanoyl)transferase] S-(2-methylbutanoyl)dihydrolipoyllysine. (S)-2-Methylbutanoyl-CoA + Enzyme N6-(dihydrolipoyl)lysine <=> CoA + [Dihydrolipoyllysine-residue (2-methylpropanoyl)transferase] S-(2-methylbutanoyl)dihydrolipoyllysine (R03174, EC 2.3.1.168). Catalysed by 2-oxoisovalerate dehydrogenase E2 component (dihydrolipoyl transacylase): DBT.
- Links Enzyme N6-(dihydrolipoyl)lysine + 3-Methylbutanoyl-CoA and [Dihydrolipoyllysine-residue (2-methylpropanoyl)transferase] S-(3-methylbutanoyl)dihydrolipoyllysine. 3-Methylbutanoyl-CoA + Enzyme N6-(dihydrolipoyl)lysine <=> CoA + [Dihydrolipoyllysine-residue (2-methylpropanoyl)transferase] S-(3-methylbutanoyl)dihydrolipoyllysine (R04097, EC 2.3.1.168). Catalysed by 2-oxoisovalerate dehydrogenase E2 component (dihydrolipoyl transacylase): DBT.
- 2-Oxoglutarate + Thiamin diphosphate => 3-Carboxy-1-hydroxypropyl-ThPP. 2-Oxoglutarate + Thiamin diphosphate <=> 3-Carboxy-1-hydroxypropyl-ThPP + CO2 (R00621, EC 1.2.4.2). Catalysed by 2-oxoglutarate dehydrogenase E1 component: OGDH (140903672), OGDHL (140914741).
- 3-Carboxy-1-hydroxypropyl-ThPP + Enzyme N6-(lipoyl)lysine <=> [Dihydrolipoyllysine-residue succinyltransferase] S-succinyldihydrolipoyllysine + Thiamin diphosphate (R03316, EC 1.2.4.2). Catalysed by 2-oxoglutarate dehydrogenase E1 component: OGDH, OGDHL.
- Links Thiamin diphosphate + 3-Methyl-2-oxobutanoic acid and 2-Methyl-1-hydroxypropyl-ThPP. 3-Methyl-2-oxobutanoic acid + Thiamin diphosphate <=> 2-Methyl-1-hydroxypropyl-ThPP + CO2 (R07599, EC 1.2.4.4). Catalysed by 2-oxoisovalerate dehydrogenase E1 component subunit alpha: BCKDHA (140901907); 2-oxoisovalerate dehydrogenase E1 component subunit beta: BCKDHB (140908728).
- Links 2-Methyl-1-hydroxypropyl-ThPP + Enzyme N6-(lipoyl)lysine and Thiamin diphosphate + [Dihydrolipoyllysine-residue (2-methylpropanoyl)transferase] S-(2-methylpropanoyl)dihydrolipoyllysine. 2-Methyl-1-hydroxypropyl-ThPP + Enzyme N6-(lipoyl)lysine <=> [Dihydrolipoyllysine-residue (2-methylpropanoyl)transferase] S-(2-methylpropanoyl)dihydrolipoyllysine + Thiamin diphosphate (R07600, EC 1.2.4.4). Catalysed by 2-oxoisovalerate dehydrogenase E1 component subunit alpha: BCKDHA; 2-oxoisovalerate dehydrogenase E1 component subunit beta: BCKDHB.
- Links Thiamin diphosphate + 4-Methyl-2-oxopentanoate and 3-Methyl-1-hydroxybutyl-ThPP. 4-Methyl-2-oxopentanoate + Thiamin diphosphate <=> 3-Methyl-1-hydroxybutyl-ThPP + CO2 (R07601, EC 1.2.4.4). Catalysed by 2-oxoisovalerate dehydrogenase E1 component subunit alpha: BCKDHA; 2-oxoisovalerate dehydrogenase E1 component subunit beta: BCKDHB.
- Links 3-Methyl-1-hydroxybutyl-ThPP + Enzyme N6-(lipoyl)lysine and Thiamin diphosphate + [Dihydrolipoyllysine-residue (2-methylpropanoyl)transferase] S-(3-methylbutanoyl)dihydrolipoyllysine. 3-Methyl-1-hydroxybutyl-ThPP + Enzyme N6-(lipoyl)lysine <=> [Dihydrolipoyllysine-residue (2-methylpropanoyl)transferase] S-(3-methylbutanoyl)dihydrolipoyllysine + Thiamin diphosphate (R07602, EC 1.2.4.4). Catalysed by 2-oxoisovalerate dehydrogenase E1 component subunit alpha: BCKDHA; 2-oxoisovalerate dehydrogenase E1 component subunit beta: BCKDHB.
- Links Thiamin diphosphate + (S)-3-Methyl-2-oxopentanoic acid and 2-Methyl-1-hydroxybutyl-ThPP. (S)-3-Methyl-2-oxopentanoic acid + Thiamin diphosphate <=> 2-Methyl-1-hydroxybutyl-ThPP + CO2 (R07603, EC 1.2.4.4). Catalysed by 2-oxoisovalerate dehydrogenase E1 component subunit alpha: BCKDHA; 2-oxoisovalerate dehydrogenase E1 component subunit beta: BCKDHB.
- Links 2-Methyl-1-hydroxybutyl-ThPP + Enzyme N6-(lipoyl)lysine and Thiamin diphosphate + [Dihydrolipoyllysine-residue (2-methylpropanoyl)transferase] S-(2-methylbutanoyl)dihydrolipoyllysine. 2-Methyl-1-hydroxybutyl-ThPP + Enzyme N6-(lipoyl)lysine <=> [Dihydrolipoyllysine-residue (2-methylpropanoyl)transferase] S-(2-methylbutanoyl)dihydrolipoyllysine + Thiamin diphosphate (R07604, EC 1.2.4.4). Catalysed by 2-oxoisovalerate dehydrogenase E1 component subunit alpha: BCKDHA; 2-oxoisovalerate dehydrogenase E1 component subunit beta: BCKDHB.
- Thiamin diphosphate + 2-Oxoadipate => 4-Carboxy-1-hydroxybutyryl-ThPP. 2-Oxoadipate + Thiamin diphosphate <=> 4-Carboxy-1-hydroxybutyryl-ThPP + CO2 (R13166, EC 1.2.4.-). Catalysed by 2-oxoadipate dehydrogenase E1 component: DHTKD1 (140905425).
- 4-Carboxy-1-hydroxybutyryl-ThPP + Enzyme N6-(lipoyl)lysine <=> [Dihydrolipoyllysine-residue succinyltransferase] S-glutaryldihydrolipoyllysine + Thiamin diphosphate (R13167, EC 1.2.4.-). Catalysed by 2-oxoadipate dehydrogenase E1 component: DHTKD1.
- [Dihydrolipoyllysine-residue succinyltransferase] S-glutaryldihydrolipoyllysine => Enzyme N6-(dihydrolipoyl)lysine + Glutaryl-CoA. Glutaryl-CoA + Enzyme N6-(dihydrolipoyl)lysine <=> CoA + [Dihydrolipoyllysine-residue succinyltransferase] S-glutaryldihydrolipoyllysine (R02571, EC 2.3.1.61). Catalysed by 2-oxoglutarate dehydrogenase E2 component (dihydrolipoamide succinyltransferase): DLST (140913206).
- [Dihydrolipoyllysine-residue succinyltransferase] S-succinyldihydrolipoyllysine => Succinyl-CoA + Enzyme N6-(dihydrolipoyl)lysine. Succinyl-CoA + Enzyme N6-(dihydrolipoyl)lysine <=> CoA + [Dihydrolipoyllysine-residue succinyltransferase] S-succinyldihydrolipoyllysine (R02570, EC 2.3.1.61). Catalysed by 2-oxoglutarate dehydrogenase E2 component (dihydrolipoamide succinyltransferase): DLST.
- Lipoyl-AMP => Enzyme N6-(lipoyl)lysine. Lipoyl-AMP + Lipoyl-carrier protein E2 <=> Enzyme N6-(lipoyl)lysine + AMP (R12450). Catalysed by lipoyltransferase 1: LIPT1.

The pathway described above: Lipoic acid metabolism - Lepidochelys kempii (Atlantic ridley)
KEGG pathway lkp00785
Class: Metabolism > Metabolism of cofactors and vitamins

Modules complete in this genome
- Pyruvate oxidation, pyruvate => acetyl-CoA (M00307)
- Lipoic acid biosynthesis, eukaryotes, octanoyl-ACP => dihydrolipoyl-H (M00882)
- Lipoic acid biosynthesis, animals and bacteria, octanoyl-ACP => dihydrolipoyl-H => dihydrolipoyl-E2 (M00883)
